CDP-diacylglycerol biosynthesis in Cutibacterium avidum ATCC 25577

Class: Phospholipid metabolism. Proteins placed by automatic annotation (unreviewed entries).

Sub-pathway: CDP-diacylglycerol from sn-glycerol 3-phosphate
Step 3 of 3: phosphatidate cytidylyltransferase (EC 2.7.7.41). Genes: cdsA (HMPREF9153_0142, G4CUD6)
  a 1,2-diacyl-sn-glycero-3-phosphate + CTP + H(+) = a CDP-1,2-diacyl-sn-glycerol + diphosphate [RHEA:16229]
